Glycerol degradation via glycerol kinase pathway in Acerihabitans arboris

Class: Polyol metabolism. Proteins placed by automatic annotation (unreviewed entries).

Sub-pathway: sn-glycerol 3-phosphate from glycerol
Step 1 of 1: glycerol kinase (EC 2.7.1.30). Genes: glpK (GRH90_19170, A0A845SQK7)
  glycerol + ATP = sn-glycerol 3-phosphate + ADP + H(+) [RHEA:21644]

Sub-pathway: glycerone phosphate from sn-glycerol 3-phosphate (anaerobic route)
Step 1 of 1: glycerol-3-phosphate dehydrogenase (EC 1.1.5.3). Genes: glpA (GRH90_05790, A0A845SH55), glpB (GRH90_05795, A0A845SLW6)
  a quinone + sn-glycerol 3-phosphate = dihydroxyacetone phosphate + a quinol [RHEA:18977]
